# Photosynthesis > photophosphorylation > photosystem II > assembly > thioredoxin (TRX-M)

Organism: Malus domestica
Source: MapMan bin assignment (PLAZA 5.0)

Genes assigned to this bin (5):
MD03G1226200, MD05G1011900, MD05G1082500, MD10G1011900, MD11G1244900

Identifier: 1.1.1.3.22
Parent bin: Photosynthesis > photophosphorylation > photosystem II > assembly
